EMBL GEMs Amphritea japonica ATCC BAA 1530 JAMM 1866: Reactions with no subsystem
Organism: Amphritea japonica ATCC BAA 1530 JAMM 1866
21 reactions and 20 genes.

reaction | equation | compartment | EC | gene rule | PMID
CYSS2 | O-Acetyl-L-serine + Thiosulfate => Acetate + S-Sulfo-L-cysteine | cytosol | 2.5.1.47 | WP_019623260.1 | -
SCYSSL | 2 Reduced glutathione + S-Sulfo-L-cysteine <=> L-Cysteine + Oxidized glutathione + H+ + Sulfite | cytosol | - | - | -
Biomass reaction | 0.000215957 10-Formyltetrahydrofolate + 0.497466 L-Alanine + 0.000215957 S-Adenosyl-L-methionine + 0.286451 L-Arginine + 0.233442 L-Asparagine + 0.233442 L-Aspartate + 52.4155 ATP + 0.00504062 Calcium + 0.00504062 Chloride + 0.000557809 CoA + 9.68419e-05 Co2+ + 0.129292 CTP + 0.000686609 Cu2+ + 0.0886878 L-Cysteine + 0.0253397 DATP + 0.0261638 DCTP + 0.0261638 DGTP + 0.0253397 DTTP + 0.000215957 FAD + 0.00650293 Fe2+ + 0.00756142 Fe3+ + 0.254849 L-Glutamine + 0.254849 L-Glutamate + 0.59329 Glycine + 0.208303 GTP + 47.0666 H2O + 0.0917461 L-Histidine + 0.281354 L-Isoleucine + 0.189029 Potassium + 0.436303 L-Leucine + 0.332324 L-Lysine + 0.148832 L-Methionine + 0.00840103 Magnesium + 0.000215957 5,10-Methylenetetrahydrofolate + 0.000669178 Mn2+ + 9.68419e-05 Menaquinol 8 + 0.00177318 NAD+ + 0.000432883 NADP+ + 0.179414 L-Phenylalanine + 0.214074 L-Proline + 0.000215957 Pyridoxal 5'-phosphate + 0.000215957 Riboflavin + 0.208977 L-Serine + 0.004201 Sulfate + 0.000215957 5,6,7,8-Tetrahydrofolate + 0.000215957 Thiamine diphosphate + 0.245675 L-Threonine + 0.0550478 L-Tryptophan + 0.133541 L-Tyrosine + 0.0968419 Undecaprenyl-diphospho-N-acetylmuramoyl-(N-acetylglucosamine)-L-ala-D-glu-meso-2,6-diaminopimeloyl-D-ala-D-ala + 0.139553 UTP + 0.409798 L-Valine + 0.000330231 Zinc => 52.2462 ADP + 52.2462 H+ + 52.242 Phosphate + 0.749462 Diphosphate | cytosol | - | - | -
3 hydroxyacyl CoA dehydratase  3 hydroxydodecanoyl CoA | (S)-3-Hydroxydodecanoyl-CoA <=> H2O + Trans Dodec 2 enoyl CoA | cytosol | - | WP_019620617.1 or WP_019621051.1 | -
Flavodoxin reductase (NADPH) | H+ + NADPH + Flavodoxin (oxidized) - obsolete => NADP+ + Flavodoxin (reduced) - obsolete | cytosol | 1.19.1.1, 1.19.1. | WP_019622671.1 and WP_019623032.1 | -
Glutaredoxin reductase | Glutaredoxin (oxidized) + 2 Reduced glutathione => Glutaredoxin (reduced) + Oxidized glutathione | cytosol | 1.8.4.2 | WP_019622183.1 or WP_019622186.1 or WP_026340201.1 or WP_040403932.1 | -
3 hydroxyacyl CoA dehydrogenase  acetoacetyl CoA | Acetoacetyl-CoA + H+ + NADH <=> NAD+ + S 3 Hydroxybutyryl CoA | cytosol | - | WP_019623216.1 | -
3 hydroxyacyl CoA dehydratase  3 hydroxybutanoyl CoA | S 3 Hydroxybutyryl CoA <=> Crotonoyl-CoA + H2O | cytosol | - | WP_019620617.1 or WP_019621051.1 | -
Acetohydroxy acid isomeroreductase | (S)-2-Acetolactate + H+ + NADPH => (R)-2,3-Dihydroxy-3-methylbutanoate + NADP+ | cytosol | 1.1.1.86 | WP_019620114.1 | -
3-ketoacyl-CoA thiolase | 3-Oxohexanoyl-CoA + CoA => Acetyl-CoA + Butanoyl-CoA | cytosol | 2.3.1.9 | WP_019621050.1 or WP_019622597.1 | -
Hydroxymethylglutaryl CoA synthase (ir) | Acetoacetyl-CoA + Acetyl-CoA + H2O => CoA + H+ + Hydroxymethylglutaryl CoA | cytosol | 2.3.3.10 | WP_019619981.1 | -
Hydroxymethylglutaryl CoA reductase (ir) | 2 H+ + 2 NADPH + Hydroxymethylglutaryl CoA => CoA + 2 NADP+ + R Mevalonate | cytosol | 1.1.1.34 | WP_019619979.1 | -
3-ketoacyl-CoA thiolase | 3-Oxooctanoyl-CoA + CoA => Acetyl-CoA + Hexanoyl-CoA (n-C6:0CoA) | cytosol | 2.3.1.9 | WP_019622597.1 | -
3-ketoacyl-CoA thiolase | 3-Oxodecanoyl-CoA + CoA => Acetyl-CoA + Octanoyl-CoA (n-C8:0CoA) | cytosol | 2.3.1.9 | WP_019622597.1 | -
3-ketoacyl-CoA thiolase | 3-Oxododecanoyl-CoA + CoA => Acetyl-CoA + Decanoyl-CoA (n-C10:0CoA) | cytosol | 2.3.1.9 | WP_019622597.1 | -
3-ketoacyl-CoA thiolase | 3-Oxotetradecanoyl-CoA + CoA => Acetyl-CoA + Dodecanoyl-CoA (n-C12:0CoA) | cytosol | 2.3.1.9 | WP_019622597.1 | -
3-ketoacyl-CoA thiolase | 3-Oxohexadecanoyl-CoA + CoA => Acetyl-CoA + Tetradecanoyl-CoA (n-C14:0CoA) | cytosol | 2.3.1.9 | WP_019622597.1 | -
NADH oxidase | H+ + NADH + O2 => Hydrogen peroxide + NAD+ | cytosol | 1.6.3.3 | WP_019620294.1 and WP_019621460.1 | -
OP4ENH3 | H2O + 2-Oxopent-4-enoate => 4-Hydroxy-2-oxopentanoate | cytosol | 4.2.1.80 | WP_019623064.1 | -
HOPNTAL3 | 4-Hydroxy-2-oxopentanoate => Acetaldehyde + Pyruvate | cytosol | 4.1.3.39 | WP_019623062.1 | -
Succinyldiaminopimelate transaminase | L-Glutamate + N-Succinyl-2-L-amino-6-oxoheptanedioate => 2-Oxoglutarate + N-Succinyl-LL-2,6-diaminoheptanedioate | cytosol | 2.6.1.17 | WP_019621067.1 | -

Genes: WP_019623260.1, WP_019620617.1, WP_019621051.1, WP_019622671.1, WP_019623032.1, WP_019622183.1, WP_019622186.1, WP_026340201.1, WP_040403932.1, WP_019623216.1, WP_019619979.1, WP_019619981.1, WP_019623062.1, WP_019620114.1, WP_019621050.1, WP_019622597.1, WP_019620294.1, WP_019621460.1, WP_019623064.1, WP_019621067.1